A KEGG organism pathway
Organism: Balaenoptera musculus (blue whale) (Eukaryotes > Animals > Mammals > Artiodactyla)
Derived from the reference map by orthology, which does not show that the pathway is active here.

## Genes
  DCTN1 (118905876): dynactin 1 [K04648]
  ACTB (118881303): actin, cytoplasmic 1 [K05692]
  ACTG1 (118886268): actin, cytoplasmic 2 [K05692]
  MYL1 (118898216): myosin light chain 1 [K05738]
  TNNC1 (118904482): troponin C, slow skeletal and cardiac muscles [K05865]
  118880353: tubulin alpha-3 chain [K07374]
  TUBAL3 (118889577): tubulin alpha chain-like 3 [K07374]
  118892824: tubulin alpha-1B chain-like [K07374]
  118898292: tubulin alpha-1D chain-like [K07374]
  118898366: tubulin alpha-4A chain [K07374]
  118900539: LOW QUALITY PROTEIN: tubulin alpha chain-like [K07374]
  TUBA1B (118901708): tubulin alpha-1B chain [K07374]
  TUBA8 (118901829): tubulin alpha-8 chain isoform X1 [K07374]
  118901897: tubulin alpha-1C chain [K07374]
  TUBA1A (118901915): tubulin alpha-1A chain [K07374]
  TUBB6 (118880229): tubulin beta-6 chain isoform X1 [K07375]
  TUBB1 (118881681): tubulin beta-1 chain isoform X1 [K07375]
  118884649: LOW QUALITY PROTEIN: uncharacterized protein LOC118884649 [K07375]
  TUBB4A (118893329): tubulin beta-4A chain [K07375]
  TUBB4B (118897010): tubulin beta-4B chain [K07375]
  118903431: tubulin beta-2B chain isoform X1 [K07375]
  TUBB (118903637): tubulin beta chain [K07375]
  TUBB2A (118904498): tubulin beta-2A chain isoform X1 [K07375]
  MYO3B (118897948): LOW QUALITY PROTEIN: myosin-IIIb [K08834; EC 2.7.11.1]
  118896657: tropomyosin alpha-3 chain-like [K09290]
  TPM3 (118898138): tropomyosin alpha-3 chain isoform X1 [K09290]
  MYL2 (118880239): myosin regulatory light chain 2 [K10351]
  MYH11 (118880733): myosin-11 isoform X1 [K10352]
  MYH14 (118885065): myosin-14 isoform X1 [K10352]
  MYH10 (118886439): myosin-10 isoform X1 [K10352]
  MYH9 (118901864): myosin-9 [K10352]
  ACTA1 (118882882): actin, alpha skeletal muscle [K10354]
  MYO1H (118879815): unconventional myosin-Ih [K10356]
  MYO1C (118886578): unconventional myosin-Ic isoform X1 [K10356]
  MYO1D (118886932): unconventional myosin-Id isoform X1 [K10356]
  MYO1E (118889255): unconventional myosin-Ie [K10356]
  MYO1F (118892315): unconventional myosin-If isoform X1 [K10356]
  MYO1B (118897898): LOW QUALITY PROTEIN: unconventional myosin-Ib [K10356]
  MYO1G (118901086): unconventional myosin-Ig isoform X1 [K10356]
  MYO1A (118902110): unconventional myosin-Ia [K10356]
  MYO5B (118880083): myosin V [K10357]
  MYO5A (118890153): myosin V [K10357]
  MYO5C (118890487): myosin V [K10357]
  MYO6 (118905070): unconventional myosin-VI isoform X1 [K10358]
  MYO7A (118899921): unconventional myosin-VIIa isoform X1 [K10359]
  MYO9A (118890259): myosin IX [K10360]
  MYO9B (118892165): myosin IX [K10360]
  MYO15B (118886609): LOW QUALITY PROTEIN: myosin XVB [K10361]
  MYO15A (118887394): unconventional myosin-XV [K10361]
  MYO18B (118880063): myosin XVIII [K10362]
  MYO18A (118887325): myosin XVIII [K10362]
  CAPZA1 (118887526): F-actin-capping protein subunit alpha-1 [K10364]
  CAPZA2 (118900936): F-actin-capping protein subunit alpha-2 [K10364]
  CAPZA3 (118902713): F-actin-capping protein subunit alpha-3 [K10364]
  118903040: F-actin-capping protein subunit alpha-1-like [K10364]
  CAPZB (118897448): F-actin-capping protein subunit beta isoform X1 [K10365]
  TNNI1 (118881775): troponin I, slow skeletal muscle [K10371]
  TNNT1 (118885687): troponin T, slow skeletal muscle [K10372]
  TPM1 (118890595): tropomyosin alpha-1 chain isoform X1 [K10373]
  TPM2 (118897158): tropomyosin 2 [K10374]
  TPM4 (118891847): tropomyosin 4 [K10375]
  TUBG1 (118886970): tubulin gamma [K10389]
  118886971: tubulin gamma [K10389]
  TUBD1 (118886103): tubulin delta [K10390]
  TUBE1 (118905248): tubulin epsilon [K10391]
  KIF1C (118886310): kinesin family member 1 [K10392]
  KIF1B (118889697): kinesin family member 1 [K10392]
  KIF1A (118898255): kinesin family member 1 [K10392]
  KIF2B (118887255): kinesin family member 2/24 [K10393]
  KIF2A (118891963): kinesin family member 2/24 [K10393]
  KIF24 (118896503): kinesin family member 2/24 [K10393]
  KIF2C (118898274): kinesin family member 2/24 [K10393]
  KIF3A (118892461): kinesin-like protein KIF3A isoform X1 [K10394]
  KIF4A (118888503): kinesin family member 4 [K10395]
  KIF5B (118889614): LOW QUALITY PROTEIN: kinesin-1 heavy chain [K10396; EC 5.6.1.3]
  KIF5C (118898554): kinesin heavy chain [K10396; EC 5.6.1.3]
  KIF5A (118901767): kinesin heavy chain isoform X1 [K10396; EC 5.6.1.3]
  KIF9 (118903177): kinesin family member 6/9 [K10397]
  KIF6 (118903743): kinesin family member 6/9 [K10397]
  KIF11 (118883111): kinesin family member 11 [K10398]
  KIF12 (118896828): kinesin family member 12 [K10399]
  KIF15 (118904514): kinesin family member 15 [K10400]
  KIF18A (118899692): kinesin family member 18A [K10401]
  KIF20B (118883101): kinesin family member 20 [K10402]
  KIF20A (118893417): kinesin family member 20 [K10402]
  KIF22 (118880541): kinesin family member 22 [K10403]
  KIF26B (118880192): kinesin family member 26 [K10404]
  KIF26A (118890844): kinesin family member 26 [K10404]
  KIFC1 (118903905): kinesin family member C1 (minus-end-directed kinesin ATPase) [K10405; EC 5.6.1.4]
  KIFC2 (118883404): kinesin family member C2/C3 [K10406]
  KIFC3 (118885563): kinesin family member C2/C3 [K10406]
  KLC3 (118885198): kinesin light chain [K10407]
  KLC1 (118890753): kinesin light chain [K10407]
  KLC2 (118899755): kinesin light chain [K10407]
  KLC4 (118903315): kinesin light chain [K10407]
  DNAH3 (118880523): LOW QUALITY PROTEIN: dynein heavy chain 3, axonemal [K10408]
  DNAH17 (118886522): dynein heavy chain 17, axonemal [K10408]
  DNAH9 (118886693): dynein heavy chain 9, axonemal [K10408]
  DNAH2 (118887496): dynein heavy chain 2, axonemal [K10408]
  DNAH5 (118893595): dynein heavy chain 5, axonemal [K10408]
  DNAH7 (118898172): LOW QUALITY PROTEIN: dynein heavy chain 7, axonemal [K10408]
  DNAH11 (118901089): dynein heavy chain 11, axonemal [K10408]
  DNAH1 (118903441): dynein heavy chain 1, axonemal [K10408]
  DNAH12 (118904049): dynein heavy chain 12, axonemal [K10408]
  118904403: dynein heavy chain 8, axonemal [K10408]
  DNAH6 (118906080): dynein heavy chain 6, axonemal [K10408]
  DNAH10 (118906866): dynein heavy chain 10, axonemal [K10408]
  DNAI1 (118896317): dynein intermediate chain 1, axonemal [K10409]
  DNALI1 (118900484): axonemal dynein light intermediate polypeptide 1 [K10410]
  DNAL1 (118890324): dynein light chain 1, axonemal [K10411]
  DNAL4 (118902374): dynein light chain 4, axonemal isoform X1 [K10412]
  DYNC1H1 (118890078): cytoplasmic dynein 1 heavy chain 1 [K10413]
  DYNC2H1 (118899200): cytoplasmic dynein 2 heavy chain 1 isoform X1 [K10414]
  DYNC1I2 (118898192): dynein cytoplasmic 1 intermediate chain [K10415]
  DYNC1I1 (118900643): dynein cytoplasmic 1 intermediate chain [K10415]
  DYNC1LI2 (118885212): dynein cytoplasmic 1 light intermediate chain [K10416]
  DYNC1LI1 (118903881): dynein cytoplasmic 1 light intermediate chain [K10416]
  DYNC2LI1 (118905726): cytoplasmic dynein 2 light intermediate chain 1 isoform X1 [K10417]
  DYNLL1 (118880309): dynein light chain 1, cytoplasmic [K10418]
  DYNLL2 (118886719): dynein light chain 2, cytoplasmic [K10418]
  118890575: dynein light chain 1, cytoplasmic-like [K10418]
  118898976: dynein light chain 1, cytoplasmic-like [K10418]
  DYNLRB1 (118880964): dynein light chain roadblock-type 1 [K10419]
  DYNLRB2 (118885429): dynein light chain roadblock-type 2 [K10419]
  118890769: dynein light chain roadblock-type 1 [K10419]
  118887482: dynein light chain Tctex-type 1-like [K10420]
  DYNLT3 (118889107): dynein light chain Tctex-type 3 [K10420]
  DYNLT1 (118904904): dynein light chain Tctex-type 1 isoform X1 [K10420]
  DCTN2 (118901768): dynactin 2 [K10424]
  DCTN3 (118897283): dynactin 3 [K10425]
  DCTN4 (118892364): dynactin 4 [K10426]
  DCTN5 (118881044): dynactin 5 [K10427]
  DCTN6 (118887998): dynactin 6 [K10428]
  DNAI2 (118886878): dynein intermediate chain 2, axonemal [K11143]
  CENPE (118896164): centromeric protein E [K11498]
  TNNC2 (118882023): troponin C, skeletal muscle [K12042]
  TNNI2 (118900112): troponin I, fast skeletal muscle [K12043]
  TNNI3 (118885634): troponin I, cardiac muscle [K12044]
  TNNT2 (118905718): troponin T, cardiac muscle [K12045]
  TNNT3 (118898957): troponin T, fast skeletal muscle [K12046]
  ACTA2 (118882329): actin, aortic smooth muscle [K12313]
  ACTC1 (118890766): actin, alpha cardiac muscle 1 [K12314]
  ACTG2 (118906225): actin, gamma-enteric smooth muscle [K12315]
  MYO10 (118891906): myosin X [K12559]
  MYL3 (118903926): myosin light chain 3 [K12749]
  MYL4 (118886619): myosin light chain 4 [K12750]
  MYL6B (118901643): myosin light chain 6B [K12751]
  MYL6 (118901646): myosin light polypeptide 6 isoform X1 [K12751]
  MYL5 (118895728): myosin regulatory light chain 5 [K12753]
  MYL7 (118900443): myosin regulatory light chain 7 [K12754]
  MYL9 (118881813): myosin regulatory light polypeptide 9 [K12755]
  MYL10 (118881489): myosin regulatory light chain 10 [K12756]
  118880288: myosin regulatory light polypeptide 9 isoform X1 [K12757]
  118880289: myosin regulatory light chain 12B [K12757]
  MYL11 (118880547): myosin regulatory light chain 2, skeletal muscle isoform [K12758]
  STARD9 (118890918): StAR-related lipid transfer protein 9 [K16491]
  HOOK3 (118887877): protein HOOK3 [K16536]
  ACTR1A (118882951): alpha-centractin [K16575]
  ACTR1B (118906242): beta-centractin isoform X1 [K16575]
  ACTR10 (118890771): actin-related protein 10 [K16576]
  KIF23 (118889116): kinesin family member 23 [K17387]
  MYO16 (118883942): myosin XVI [K17481]
  118890932: myosin heavy chain 6/7 [K17751]
  MYH6 (118890941): myosin heavy chain 6/7 [K17751]
  KIF13B (118896302): kinesin family member 13 [K17914]
  KIF13A (118903304): kinesin family member 13 [K17914]
  KIF14 (118885494): kinesin family member 14 [K17915]
  KIF16B (118881808): kinesin-like protein KIF16B isoform X1 [K17916]
  KIF25 (118905433): kinesin family member 25 [K18627]
  KIF7 (118891029): kinesin family member 7 [K18806]
  KIF3B (118881494): kinesin-like protein KIF3B [K20196]
  KIF3C (118906318): kinesin family member 3C [K20197]
  KIF17 (118904152): kinesin-like protein KIF17 isoform X1 [K20198]
  MYO7B (118897716): myosin VIIb [K21868]
  KIF21B (118884687): kinesin family member 21 [K24185]
  KIF21A (118901840): kinesin family member 21 [K24185]
  KIF27 (118897430): kinesin family member 27 [K24186]
  MYH15 (118894966): LOW QUALITY PROTEIN: myosin-15 [K24220]
  DNAI3 (118904411): dynein intermediate chain 3, axonemal isoform X1 [K24722]
  DNAI4 (118890468): LOW QUALITY PROTEIN: dynein intermediate chain 4, axonemal [K24723]
  KIFAP3 (118903199): kinesin-associated protein 3 isoform X1 [K25388]
  DYNLT2 (118904865): tctex1 domain-containing protein 3 isoform X1 [K25419]
  DYNLT4 (118886944): LOW QUALITY PROTEIN: tctex1 domain-containing protein 4 [K25420]
  DYNLT5 (118891190): tctex1 domain-containing protein 1 isoform X1 [K25421]
  MYO19 (118886513): myosin XIX [K25838]
  KIF18B (118886168): kinesin family member 18B [K26156]
  KIF19 (118886112): kinesin family member 19 [K26157]

This pathway is Motor proteins - Balaenoptera musculus (blue whale).
KEGG pathway bmus04814
Class: Cellular Processes > Cell motility
